Organism: Schrenkiella parvula
Source: MapMan bin assignment (PLAZA 5.0)

Genes assigned to this bin (3):
- Sp1g13030
- Sp1g13040
- Sp2g13410

MapMan bin: Solute transport > carrier-mediated transport > CPA superfamily > CPA-1 family > proton:lithium/sodium cation antiporter (SOS1)
Identifier: 24.2.8.1.2
Parent bin: Solute transport > carrier-mediated transport > CPA superfamily > CPA-1 family
